L-homocysteine biosynthesis in Longimonas halophila

Class: Amino-acid biosynthesis. Proteins placed by automatic annotation (unreviewed entries).

Sub-pathway: L-homocysteine from S-adenosyl-L-homocysteine
Step 1 of 1: adenosylhomocysteinase (EC 3.13.2.1). Genes: ahcY (CRI93_00170, A0A2H3NW80)
  S-adenosyl-L-homocysteine + H2O = L-homocysteine + adenosine [RHEA:21708]
